Gemmobacter-aquarius (paromita98/RECONSTRUCTION-OF-GENOME-SCALE-METABOLIC-MODEL): chlorogenic acid biosynthesis II
Organism: Paragemmobacter aquarius
6 reactions.

reaction | equation | compartment | EC | gene rule | PMID
rxn01182_c0: 4-Coumarate:CoA ligase (AMP-forming) | ATP + CoA + 4-Coumarate → PPi + H+ + AMP + 4-Coumaroyl-CoA | cytosol | 6.2.1.12 | - | -
rxn01427_c0: Caffeate:CoA ligase (AMP-forming) | ATP + CoA + Caffeate → PPi + H+ + AMP + Caffeoyl-CoA | cytosol | 6.2.1.12 | - | -
rxn01571_c0: Ferulate:CoA ligase (AMP-forming) | ATP + CoA + Ferulate → PPi + H+ + AMP + Feruloyl-CoA | cytosol | 6.2.1.34 | - | -
rxn01590_c0: Sinapate:CoA ligase (AMP-forming) | ATP + CoA + Sinapate → PPi + H+ + AMP + Sinapoyl-CoA | cytosol | 6.2.1.12 | - | -
rxn01613_c0: trans-Cinnamate:CoA ligase (AMP-forming) | ATP + CoA + (E)-Cinnamate → PPi + H+ + AMP + Cinnamoyl-CoA | cytosol | 6.2.1.12 | - | -
rxn04437_c0: 4-coumarate:CoA ligase (AMP-forming) | ATP + CoA + 5-Hydroxyferulate → PPi + AMP + 5-Hydroxyferuloyl-CoA | cytosol | 6.2.1.12 | - | -